L-phenylalanine biosynthesis in Acetitomaculum ruminis DSM 5522

Class: Amino-acid biosynthesis. Proteins placed by automatic annotation (unreviewed entries).

Sub-pathway: phenylpyruvate from prephenate
Step 1 of 1: prephenate dehydratase (EC 4.2.1.51); chorismate mutase (EC 5.4.99.5). Genes: SAMN05216249_107126 (A0A1I0XTG5)
  prephenate + H(+) = 3-phenylpyruvate + CO2 + H2O [RHEA:21648]
  chorismate = prephenate [RHEA:13897]
